A KEGG organism pathway
Organism: Exiguobacterium aurantiacum (Prokaryotes > Bacteria > Bacilli > Exiguobacterium)
Derived from the reference map by orthology, which does not show that the pathway is active here.

## Reactions
7-Methyl-3-oxo-6-octenoyl-CoA => 5-Methylhex-4-enoyl-CoA. 7-Methyl-3-oxo-6-octenoyl-CoA + CoA <=> 5-Methylhex-4-enoyl-CoA + Acetyl-CoA (R08091, EC 2.3.1.16). Catalysed by acetyl-CoA acyltransferase: NMQ00_05080.
5-Methyl-3-oxo-4-hexenoyl-CoA => 3-Methylcrotonyl-CoA. 5-Methyl-3-oxo-4-hexenoyl-CoA + CoA <=> 3-Methylcrotonyl-CoA + Acetyl-CoA (R08095, EC 2.3.1.16). Catalysed by acetyl-CoA acyltransferase: NMQ00_05080.

The pathway described above: Pinene, camphor and geraniol degradation - Exiguobacterium aurantiacum
KEGG pathway eaur00907
Class: Metabolism > Metabolism of terpenoids and polyketides
